Organism: Kaistia 32K, genome GCF_016629525.1 (Alphaproteobacteria); 2 of 37 orthologous groups of one pathway present.

- MltE, Lytic murein transglycosylase or regulatory protein (may contain LysM/invasin domain), includes type III secretion system proteins IagB/IpgF/YsaH (COG0741): K32_RS01400 (WP_201402311.1, 321 aa), K32_RS08640 (WP_201403625.1, 717 aa), K32_RS13170 (WP_244669489.1, 377 aa), K32_RS24575 (WP_201401997.1, 956 aa)
- SctG, Type III secretion system pilotin YscW/InvH/MxiM, SctG/YbaY family (COG3126): K32_RS14625 (WP_201400230.1, 265 aa), K32_RS19910 (WP_201401175.1, 269 aa)
Not found in this genome: FlgN (COG3418), LcrH (COG6021), LcrQ (COG6030), SctA (COG6009), SctB (COG6010), SctD (COG6011), SctE (COG5613), SctF (COG6012), SctI (COG6013), SctJ (COG4669), SctK (COG6014), SctL (COG1317), SctN (COG1157), SctO (COG6015), SctP (COG6016), SctQ (COG1886), SctR (COG4790), SctS (COG4794), SctT (COG4791), SctU (COG4792), SctV (COG4789), SctW (COG6017), SycN (COG6023), TyeA (COG6024), YlqH (COG2257), YopE (COG6025), YopH (COG5599), YopM (COG4886), YopP (COG6026), YopR (COG6028), YopT (COG6029), YscB (COG6020), YscE (COG6019), YscG (COG6018), YscX (COG6022)

Pathway or system: Type III secretion system.
